Organism: Nocardioides gansuensis. Proteins placed by automatic annotation (unreviewed entries).

Other members. Genes: DDE18_20415 (A0A2T8F5K6)

Pathway: protein glycosylation (protein modification) in Nocardioides gansuensis.
